Organism: Arabidopsis thaliana
Source: MapMan bin assignment (PLAZA 5.0)

Genes assigned to this bin (1):
- AT4G20310 (Peptidase M50 family protein)

MapMan bin: Multi-process regulation > UPR (Unfolded Protein Response) signalling > S1P/S2P-bZIP17/28 pathway > transcription factor protease (S2P)
Identifier: 27.11.2.2
Parent bin: Multi-process regulation > UPR (Unfolded Protein Response) signalling > S1P/S2P-bZIP17/28 pathway
